MapMan bin: Cytoskeleton organisation > microtubular network > Kinesin microtubule-based motor protein activities > motor protein (Kinesin-13)
Species: Marchantia polymorpha
Database: MapMan bin assignment (PLAZA 5.0)
Identifier: 20.1.3.11
Parent bin: Cytoskeleton organisation > microtubular network > Kinesin microtubule-based motor protein activities

Genes assigned to this bin (1):
- Mapoly0061s0132
